L-arginine biosynthesis in Thermochromatium tepidum ATCC 43061

Class: Amino-acid biosynthesis. Proteins placed by automatic annotation (unreviewed entries).

Sub-pathway: N(2)-acetyl-L-ornithine from L-glutamate
Step 1 of 4: amino-acid N-acetyltransferase (EC 2.3.1.1). Genes: argA (E6P07_09170, A0A6I6EFZ4)
  L-glutamate + acetyl-CoA = N-acetyl-L-glutamate + CoA + H(+) [RHEA:24292]
Step 1 of 4: amino-acid N-acetyltransferase (EC 2.3.1.1); glutamate N-acetyltransferase (EC 2.3.1.35). Genes: argJ (E6P07_02025, A0A6I6DYN8)
  L-glutamate + acetyl-CoA = N-acetyl-L-glutamate + CoA + H(+) [RHEA:24292]
  N(2)-acetyl-L-ornithine + L-glutamate = N-acetyl-L-glutamate + L-ornithine [RHEA:15349]
Step 2 of 4: acetylglutamate kinase (EC 2.7.2.8). Genes: argB (E6P07_10080, A0A6I6E0A3)
  N-acetyl-L-glutamate + ATP = N-acetyl-L-glutamyl 5-phosphate + ADP [RHEA:14629]
Step 3 of 4: N-acetyl-gamma-glutamyl-phosphate reductase (EC 1.2.1.38). Genes: argC (E6P07_13530, A0A6I6EF68)
  N-acetyl-L-glutamate 5-semialdehyde + phosphate + NADP(+) = N-acetyl-L-glutamyl 5-phosphate + NADPH + H(+) [RHEA:21588]
Step 4 of 4: acetylornithine transaminase (EC 2.6.1.11). Genes: argD (E6P07_05300, A0A6I6DXY8)
  N(2)-acetyl-L-ornithine + 2-oxoglutarate = N-acetyl-L-glutamate 5-semialdehyde + L-glutamate [RHEA:18049]

Sub-pathway: carbamoyl phosphate from bicarbonate
Step 1 of 1: carbamoyl-phosphate synthase (glutamine-hydrolyzing) (EC 6.3.5.5). Genes: carA (E6P07_04885, A0A6I6DXU7)
  hydrogencarbonate + L-glutamine + 2 ATP + H2O = carbamoyl phosphate + L-glutamate + 2 ADP + phosphate + 2 H(+) [RHEA:18633]
  L-glutamine + H2O = L-glutamate + NH4(+) [RHEA:15889]
Step 1 of 1: carbamoyl-phosphate synthase (glutamine-hydrolyzing) (EC 6.3.5.5); carbamoyl-phosphate synthase (ammonia) (EC 6.3.4.16). Genes: carB (E6P07_04890, A0A6I6E0B6)
  hydrogencarbonate + L-glutamine + 2 ATP + H2O = carbamoyl phosphate + L-glutamate + 2 ADP + phosphate + 2 H(+) [RHEA:18633]
  hydrogencarbonate + NH4(+) + 2 ATP = carbamoyl phosphate + 2 ADP + phosphate + 2 H(+) [RHEA:18029]

Sub-pathway: L-arginine from L-ornithine and carbamoyl phosphate
Step 2 of 3: argininosuccinate synthase (EC 6.3.4.5). Genes: argG (E6P07_07125, A0A6I6DYQ6)
  L-citrulline + L-aspartate + ATP = 2-(N(omega)-L-arginino)succinate + AMP + diphosphate + H(+) [RHEA:10932]
Step 3 of 3: argininosuccinate lyase (EC 4.3.2.1). Genes: argH (E6P07_04340, A0A6I6EAH0)
  2-(N(omega)-L-arginino)succinate = fumarate + L-arginine [RHEA:24020]
